1,2-propanediol degradation in Desulfoluna spongiiphila

Class: Polyol metabolism. Proteins placed by automatic annotation (unreviewed entries).

Member: phosphate propanoyltransferase (EC 2.3.1.222). Genes: SAMN05216233_105265 (A0A1G5EAG8), SAMN05216233_13420 (A0A1G5JNI7)
  propanoyl-CoA + phosphate = propanoyl phosphate + CoA [RHEA:28046]
